A KEGG organism pathway
Organism: Amphiura filiformis (Eukaryotes > Animals > other Deuterostomes > Echinoderms)
The steps and any description are KEGG's general ones. This genome's genes are matched to them by orthology.
Only part of this genome's gene assignments is listed here.

## Genes
140148703: LOW QUALITY PROTEIN: dystroglycan 1-like [K06265]
140170173: lysosomal-associated membrane protein 1/2 [K06528]
140159127: C-type lectin domain family 4 member L/M [K06563]
140151403: myosin heavy chain 9/10/11/14 [K10352]
140160908: protocadherin delta 1 [K16498]

Name of this pathway: Virion - Lassa virus and SFTS virus - Amphiura filiformis
KEGG pathway afil03273
Class: Genetic Information Processing > Information processing in viruses
